One subsystem of Vibrio_splendidus_S43_bc38_testmultiplegenomes (TheMEMOLab/SalmonMicrobialGenomeAtlas_SMGA), a genome-scale metabolic model of Vibrio splendidus: 152 reactions and 29 genes (part 1 of 2).

1. diacylglycerol kinase (n-C12:0)
   1,2-Diacyl-sn-glycerol (didodecanoyl, n-C12:0) + ATP => ADP + H+ + 1,2-didodecanoyl-sn-glycerol 3-phosphate  (cytosol)
   Genes: Vibrio_splendidus_S43_bc38__testmultiplegenomes.RAST.CDS.108

2. CDP-diacylglycerol synthetase (n-C12:0), EC 2.7.7.41
   CTP + H+ + 1,2-didodecanoyl-sn-glycerol 3-phosphate => CDP-1,2-didodecanoylglycerol + Diphosphate  (cytosol)
   Genes: Vibrio_splendidus_S43_bc38__testmultiplegenomes.RAST.CDS.731

3. Phosphatidylglycerol synthase (n-C12:0), EC 2.7.8.5
   CDP-1,2-didodecanoylglycerol + Glycerol 3-phosphate => CMP + H+ + Phosphatidylglycerophosphate (didodecanoyl, n-C12:0)  (cytosol)
   Genes: Vibrio_splendidus_S43_bc38__testmultiplegenomes.RAST.CDS.1219

4. phosphatidylglycerol phosphate phosphatase (n-C14:0), EC 3.1.3.27
   H2O + Phosphatidylglycerophosphate (didodecanoyl, n-C12:0) => Phosphatidylglycerol (didodecanoyl, n-C12:0) + phosphate  (cytosol)
   Genes: Vibrio_splendidus_S43_bc38__testmultiplegenomes.RAST.CDS.667 or Vibrio_splendidus_S43_bc38__testmultiplegenomes.RAST.CDS.3988

5. Phosphatidylserine syntase (n-C12:0), EC 2.7.8.8
   CDP-1,2-didodecanoylglycerol + L-serine => CMP + H+ + phosphatidylserine (didodecanoyl, n-C12:0)  (cytosol)
   Genes: Vibrio_splendidus_S43_bc38__testmultiplegenomes.RAST.CDS.125

6. Phosphatidylserine decarboxylase (n-C12:0), EC 4.1.1.65
   H+ + phosphatidylserine (didodecanoyl, n-C12:0) => CO2 + phosphatidylethanolamine (didodecanoyl, n-C12:0)  (cytosol)
   Genes: Vibrio_splendidus_S43_bc38__testmultiplegenomes.RAST.CDS.3005

7. diacylglycerol kinase (n-C14:0)
   1,2-Diacyl-sn-glycerol (ditetradecanoyl, n-C14:0) + ATP => ADP + H+ + 1,2-ditetradecanoyl-sn-glycerol 3-phosphate  (cytosol)
   Genes: Vibrio_splendidus_S43_bc38__testmultiplegenomes.RAST.CDS.108

8. CDP-diacylglycerol synthetase (n-C14:0), EC 2.7.7.41
   CTP + H+ + 1,2-ditetradecanoyl-sn-glycerol 3-phosphate => CDP-1,2-ditetradecanoylglycerol + Diphosphate  (cytosol)
   Genes: Vibrio_splendidus_S43_bc38__testmultiplegenomes.RAST.CDS.731

9. Phosphatidylglycerol synthase (n-C14:0)
   CDP-1,2-ditetradecanoylglycerol + Glycerol 3-phosphate => CMP + H+ + Phosphatidylglycerophosphate (ditetradecanoyl, n-C14:0)  (cytosol)
   Genes: Vibrio_splendidus_S43_bc38__testmultiplegenomes.RAST.CDS.1219

10. phosphatidylglycerol phosphate phosphatase (n-C14:0)
   H2O + Phosphatidylglycerophosphate (ditetradecanoyl, n-C14:0) => Phosphatidylglycerol (ditetradecanoyl, n-C14:0) + phosphate  (cytosol)
   Genes: Vibrio_splendidus_S43_bc38__testmultiplegenomes.RAST.CDS.667 or Vibrio_splendidus_S43_bc38__testmultiplegenomes.RAST.CDS.3988

11. Phosphatidylserine syntase (n-C14:0)
   CDP-1,2-ditetradecanoylglycerol + L-serine => CMP + H+ + phosphatidylserine (ditetradecanoyl, n-C14:0)  (cytosol)
   Genes: Vibrio_splendidus_S43_bc38__testmultiplegenomes.RAST.CDS.125

12. Phosphatidylserine decarboxylase (n-C14:0)
   H+ + phosphatidylserine (ditetradecanoyl, n-C14:0) => CO2 + phosphatidylethanolamine (ditetradecanoyl, n-C14:0)  (cytosol)
   Genes: Vibrio_splendidus_S43_bc38__testmultiplegenomes.RAST.CDS.3005

13. diacylglycerol kinase (n-C14:1)
   1,2-Diacyl-sn-glycerol (ditetradec-7-enoyl, n-C14:1) + ATP => ADP + H+ + 1,2-ditetradec-7-enoyl-sn-glycerol 3-phosphate  (cytosol)
   Genes: Vibrio_splendidus_S43_bc38__testmultiplegenomes.RAST.CDS.108

14. CDP-diacylglycerol synthetase (n-C14:1), EC 2.7.7.41
   CTP + H+ + 1,2-ditetradec-7-enoyl-sn-glycerol 3-phosphate => CDP-1,2-ditetradec-7-enoylglycerol + Diphosphate  (cytosol)
   Genes: Vibrio_splendidus_S43_bc38__testmultiplegenomes.RAST.CDS.731

15. Phosphatidylglycerol synthase (n-C14:1)
   CDP-1,2-ditetradec-7-enoylglycerol + Glycerol 3-phosphate => CMP + H+ + Phosphatidylglycerophosphate (ditetradec-7-enoyl, n-C14:1)  (cytosol)
   Genes: Vibrio_splendidus_S43_bc38__testmultiplegenomes.RAST.CDS.1219

16. phosphatidylglycerol phosphate phosphatase (n-C14:1)
   H2O + Phosphatidylglycerophosphate (ditetradec-7-enoyl, n-C14:1) => Phosphatidylglycerol (ditetradec-7-enoyl, n-C14:1) + phosphate  (cytosol)
   Genes: Vibrio_splendidus_S43_bc38__testmultiplegenomes.RAST.CDS.667 or Vibrio_splendidus_S43_bc38__testmultiplegenomes.RAST.CDS.3988

17. Phosphatidylserine syntase (n-C14:1)
   CDP-1,2-ditetradec-7-enoylglycerol + L-serine => CMP + H+ + phosphatidylserine (ditetradec-7-enoyl, n-C14:1)  (cytosol)
   Genes: Vibrio_splendidus_S43_bc38__testmultiplegenomes.RAST.CDS.125

18. Phosphatidylserine decarboxylase (n-C14:1)
   H+ + phosphatidylserine (ditetradec-7-enoyl, n-C14:1) => CO2 + phosphatidylethanolamine (ditetradec-7-enoyl, n-C14:1)  (cytosol)
   Genes: Vibrio_splendidus_S43_bc38__testmultiplegenomes.RAST.CDS.3005

19. diacylglycerol kinase (n-C16:0), EC 2.7.1.107
   1,2-Diacyl-sn-glycerol (dihexadecanoyl, n-C16:0) + ATP => ADP + H+ + 1,2-dihexadecanoyl-sn-glycerol 3-phosphate  (cytosol)
   Genes: Vibrio_splendidus_S43_bc38__testmultiplegenomes.RAST.CDS.108

20. CDP-diacylglycerol synthetase (n-C16:0), EC 2.7.7.41
   CTP + H+ + 1,2-dihexadecanoyl-sn-glycerol 3-phosphate => CDP-1,2-dihexadecanoylglycerol + Diphosphate  (cytosol)
   Genes: Vibrio_splendidus_S43_bc38__testmultiplegenomes.RAST.CDS.731

21. Phosphatidylglycerol synthase (n-C16:0), EC 2.7.8.5
   CDP-1,2-dihexadecanoylglycerol + Glycerol 3-phosphate => CMP + H+ + Phosphatidylglycerophosphate (dihexadecanoyl, n-C16:0)  (cytosol)
   Genes: Vibrio_splendidus_S43_bc38__testmultiplegenomes.RAST.CDS.1219

22. phosphatidylglycerol phosphate phosphatase (n-C16:0), EC 3.1.3.27
   H2O + Phosphatidylglycerophosphate (dihexadecanoyl, n-C16:0) => Phosphatidylglycerol (dihexadecanoyl, n-C16:0) + phosphate  (cytosol)
   Genes: Vibrio_splendidus_S43_bc38__testmultiplegenomes.RAST.CDS.667 or Vibrio_splendidus_S43_bc38__testmultiplegenomes.RAST.CDS.3988

23. Phosphatidylserine syntase (n-C16:0), EC 2.7.8.8
   CDP-1,2-dihexadecanoylglycerol + L-serine => CMP + H+ + phosphatidylserine (dihexadecanoyl, n-C16:0)  (cytosol)
   Genes: Vibrio_splendidus_S43_bc38__testmultiplegenomes.RAST.CDS.125

24. Phosphatidylserine decarboxylase (n-C16:0), EC 4.1.1.65
   H+ + phosphatidylserine (dihexadecanoyl, n-C16:0) => CO2 + phosphatidylethanolamine (dihexadecanoyl, n-C16:0)  (cytosol)
   Genes: Vibrio_splendidus_S43_bc38__testmultiplegenomes.RAST.CDS.3005

25. diacylglycerol kinase (n-C16:1)
   1,2-Diacyl-sn-glycerol (dihexadec-9-enoyl, n-C16:1) + ATP => ADP + H+ + 1,2-dihexadec-9-enoyl-sn-glycerol 3-phosphate  (cytosol)
   Genes: Vibrio_splendidus_S43_bc38__testmultiplegenomes.RAST.CDS.108

26. CDP-diacylglycerol synthetase (n-C16:1), EC 2.7.7.41
   CTP + H+ + 1,2-dihexadec-9-enoyl-sn-glycerol 3-phosphate => CDP-1,2-dihexadec-9-enoylglycerol + Diphosphate  (cytosol)
   Genes: Vibrio_splendidus_S43_bc38__testmultiplegenomes.RAST.CDS.731

27. Phosphatidylglycerol synthase (n-C16:1), EC 2.7.8.5
   CDP-1,2-dihexadec-9-enoylglycerol + Glycerol 3-phosphate => CMP + H+ + Phosphatidylglycerophosphate (dihexadec-9-enoyl, n-C16:1)  (cytosol)
   Genes: Vibrio_splendidus_S43_bc38__testmultiplegenomes.RAST.CDS.1219

28. phosphatidylglycerol phosphate phosphatase (n-C16:1), EC 3.1.3.27
   H2O + Phosphatidylglycerophosphate (dihexadec-9-enoyl, n-C16:1) => Phosphatidylglycerol (dihexadec-9-enoyl, n-C16:1) + phosphate  (cytosol)
   Genes: Vibrio_splendidus_S43_bc38__testmultiplegenomes.RAST.CDS.667 or Vibrio_splendidus_S43_bc38__testmultiplegenomes.RAST.CDS.3988

29. Phosphatidylserine syntase (n-C16:1), EC 2.7.8.8
   CDP-1,2-dihexadec-9-enoylglycerol + L-serine => CMP + H+ + phosphatidylserine (dihexadec-9-enoyl, n-C16:1)  (cytosol)
   Genes: Vibrio_splendidus_S43_bc38__testmultiplegenomes.RAST.CDS.125

30. Phosphatidylserine decarboxylase (n-C16:1), EC 4.1.1.65
   H+ + phosphatidylserine (dihexadec-9-enoyl, n-C16:1) => CO2 + phosphatidylethanolamine (dihexadec-9enoyl, n-C16:1)  (cytosol)
   Genes: Vibrio_splendidus_S43_bc38__testmultiplegenomes.RAST.CDS.3005

31. diacylglycerol kinase (n-C18:0)
   1,2-Diacyl-sn-glycerol (dioctadecanoyl, n-C18:0) + ATP => ADP + H+ + 1,2-dioctadecanoyl-sn-glycerol 3-phosphate  (cytosol)
   Genes: Vibrio_splendidus_S43_bc38__testmultiplegenomes.RAST.CDS.108

32. CDP-diacylglycerol synthetase (n-C18:0), EC 2.7.7.41
   CTP + H+ + 1,2-dioctadecanoyl-sn-glycerol 3-phosphate => CDP-1,2-dioctadecanoylglycerol + Diphosphate  (cytosol)
   Genes: Vibrio_splendidus_S43_bc38__testmultiplegenomes.RAST.CDS.731

33. Phosphatidylglycerol synthase (n-C18:0), EC 2.7.8.5
   CDP-1,2-dioctadecanoylglycerol + Glycerol 3-phosphate => CMP + H+ + Phosphatidylglycerophosphate (dioctadecanoyl, n-C18:0)  (cytosol)
   Genes: Vibrio_splendidus_S43_bc38__testmultiplegenomes.RAST.CDS.1219

34. phosphatidylglycerol phosphate phosphatase (n-C18:0), EC 3.1.3.27
   H2O + Phosphatidylglycerophosphate (dioctadecanoyl, n-C18:0) => Phosphatidylglycerol (dioctadecanoyl, n-C18:0) + phosphate  (cytosol)
   Genes: Vibrio_splendidus_S43_bc38__testmultiplegenomes.RAST.CDS.667 or Vibrio_splendidus_S43_bc38__testmultiplegenomes.RAST.CDS.3988

35. stearoyl-cardiolipin synthase
   2 Phosphatidylglycerol (dioctadecanoyl, n-C18:0) <=> cardiolipin (tetraoctadecanoyl, n-C18:0) + Glycerol  (cytosol)

36. Glycerol Kinase, EC 2.7.1.30
   ATP + Glycerol => ADP + Glycerol 3-phosphate + H+  (cytosol)
   Genes: Vibrio_splendidus_S43_bc38__testmultiplegenomes.RAST.CDS.4505

37. glycerol-3-phosphate acyltransferase (C12:0), EC 2.3.1.15
   Dodecanoyl-ACP (n-C12:0ACP) + Glycerol 3-phosphate => 1-acyl-sn-glycerol 3-phosphate(2-) + acyl carrier protein  (cytosol)
   Genes: Vibrio_splendidus_S43_bc38__testmultiplegenomes.RAST.CDS.107 or (Vibrio_splendidus_S43_bc38__testmultiplegenomes.RAST.CDS.2484 or Vibrio_splendidus_S43_bc38__testmultiplegenomes.RAST.CDS.2483 or Vibrio_splendidus_S43_bc38__testmultiplegenomes.RAST.CDS.1024)

38. Lysophospholipase L1 (2-acylglycerophosphotidate, n-C12:0)
   1-acyl-sn-glycerol 3-phosphate(2-) + H2O => laurate + Glycerol 3-phosphate + H+  (cytosol)
   Genes: (Vibrio_splendidus_S43_bc38__testmultiplegenomes.RAST.CDS.1848 or Vibrio_splendidus_S43_bc38__testmultiplegenomes.RAST.CDS.3894) or Vibrio_splendidus_S43_bc38__testmultiplegenomes.RAST.CDS.82

39. glycerol-3-phosphate acyltransferase (C14:0), EC 2.3.1.15
   Glycerol 3-phosphate + Myristoyl-ACP (n-C14:0ACP) => 1-tetradecanoyl-sn-glycerol 3-phosphate + acyl carrier protein  (cytosol)
   Genes: Vibrio_splendidus_S43_bc38__testmultiplegenomes.RAST.CDS.107

40. 1-tetradecanoyl-sn-glycerol 3-phosphate O-acyltransferase (n-C14:0), EC 2.3.1.51
   1-tetradecanoyl-sn-glycerol 3-phosphate + Myristoyl-ACP (n-C14:0ACP) => acyl carrier protein + 1,2-ditetradecanoyl-sn-glycerol 3-phosphate  (cytosol)
   Genes: Vibrio_splendidus_S43_bc38__testmultiplegenomes.RAST.CDS.2623 or Vibrio_splendidus_S43_bc38__testmultiplegenomes.RAST.CDS.354

41. hexadecanoyl-ACP[acyl-carrier-protein] transferase
   CoA + Palmitoyl-ACP (n-C16:0ACP) <=> acyl carrier protein + Palmitoyl-CoA (n-C16:0CoA)  (cytosol)
   Genes: Vibrio_splendidus_S43_bc38__testmultiplegenomes.RAST.CDS.1022

42. stearyl-ACP[acyl-carrier-protein] transferase
   CoA + Octadecanoyl-ACP (n-C18:0ACP) <=> acyl carrier protein + Stearoyl-CoA (n-C18:0CoA)  (cytosol)
   Genes: Vibrio_splendidus_S43_bc38__testmultiplegenomes.RAST.CDS.1022

43. tetradecanoyl-ACP[acyl-carrier-protein] transferase
   CoA + Myristoyl-ACP (n-C14:0ACP) <=> acyl carrier protein + Tetradecanoyl-CoA (n-C14:0CoA)  (cytosol)
   Genes: Vibrio_splendidus_S43_bc38__testmultiplegenomes.RAST.CDS.1022

44. Lysophospholipase L1 (2-acylglycerophosphotidate, n-C14:0)
   1-tetradecanoyl-sn-glycerol 3-phosphate + H2O => Glycerol 3-phosphate + H+ + tetradecanoate (n-C14:0)  (cytosol)
   Genes: (Vibrio_splendidus_S43_bc38__testmultiplegenomes.RAST.CDS.3894 or Vibrio_splendidus_S43_bc38__testmultiplegenomes.RAST.CDS.1848) or Vibrio_splendidus_S43_bc38__testmultiplegenomes.RAST.CDS.82

45. glycerol-3-phosphate acyltransferase (C14:1), EC 2.3.1.15
   Glycerol 3-phosphate + cis-tetradec-7-enoyl-[acyl-carrier protein] (n-C14:1) => 1-tetradec-7-enoyl-sn-glycerol 3-phosphate + acyl carrier protein  (cytosol)
   Genes: Vibrio_splendidus_S43_bc38__testmultiplegenomes.RAST.CDS.107 or (Vibrio_splendidus_S43_bc38__testmultiplegenomes.RAST.CDS.2484 or Vibrio_splendidus_S43_bc38__testmultiplegenomes.RAST.CDS.2483 or Vibrio_splendidus_S43_bc38__testmultiplegenomes.RAST.CDS.1024)

46. Lysophospholipase L1 (2-acylglycerophosphotidate, n-C14:1)
   1-tetradec-7-enoyl-sn-glycerol 3-phosphate + H2O => Glycerol 3-phosphate + H+ + tetradecenoate (n-C14:1)  (cytosol)
   Genes: (Vibrio_splendidus_S43_bc38__testmultiplegenomes.RAST.CDS.1848 or Vibrio_splendidus_S43_bc38__testmultiplegenomes.RAST.CDS.3894) or Vibrio_splendidus_S43_bc38__testmultiplegenomes.RAST.CDS.82

47. glycerol-3-phosphate acyltransferase (C16:0), EC 2.3.1.15
   Glycerol 3-phosphate + Palmitoyl-ACP (n-C16:0ACP) => 1-hexadecanoyl-sn-glycerol 3-phosphate + acyl carrier protein  (cytosol)
   Genes: Vibrio_splendidus_S43_bc38__testmultiplegenomes.RAST.CDS.107 or (Vibrio_splendidus_S43_bc38__testmultiplegenomes.RAST.CDS.2484 or Vibrio_splendidus_S43_bc38__testmultiplegenomes.RAST.CDS.2483 or Vibrio_splendidus_S43_bc38__testmultiplegenomes.RAST.CDS.1024)

48. Lysophospholipase L1 (2-acylglycerophosphotidate, n-C16:0)
   1-hexadecanoyl-sn-glycerol 3-phosphate + H2O => Glycerol 3-phosphate + H+ + Hexadecanoate (n-C16:0)  (cytosol)
   Genes: (Vibrio_splendidus_S43_bc38__testmultiplegenomes.RAST.CDS.3894 or Vibrio_splendidus_S43_bc38__testmultiplegenomes.RAST.CDS.1848) or Vibrio_splendidus_S43_bc38__testmultiplegenomes.RAST.CDS.82

49. glycerol-3-phosphate acyltransferase (C16:1), EC 2.3.1.15
   Glycerol 3-phosphate + cis-hexadec-9-enoyl-[acyl-carrier protein] (n-C16:1) => 1-hexadec-9-enoyl-sn-glycerol 3-phosphate + acyl carrier protein  (cytosol)
   Genes: Vibrio_splendidus_S43_bc38__testmultiplegenomes.RAST.CDS.107

50. Lysophospholipase L1 (2-acylglycerophosphotidate, n-C16:1)
   1-hexadec-9-enoyl-sn-glycerol 3-phosphate + H2O => Glycerol 3-phosphate + H+ + Hexadecenoate (n-C16:1)  (cytosol)
   Genes: (Vibrio_splendidus_S43_bc38__testmultiplegenomes.RAST.CDS.3894 or Vibrio_splendidus_S43_bc38__testmultiplegenomes.RAST.CDS.1848) or Vibrio_splendidus_S43_bc38__testmultiplegenomes.RAST.CDS.82

51. glycerol-3-phosphate acyltransferase (C18:0), EC 2.3.1.15
   Glycerol 3-phosphate + Octadecanoyl-ACP (n-C18:0ACP) => 1-octadecanoyl-sn-glycerol 3-phosphate + acyl carrier protein  (cytosol)
   Genes: Vibrio_splendidus_S43_bc38__testmultiplegenomes.RAST.CDS.107

52. 1-octadecanoyl-sn-glycerol 3-phosphate O-acyltransferase (n-C18:0), EC 2.3.1.51
   1-octadecanoyl-sn-glycerol 3-phosphate + Octadecanoyl-ACP (n-C18:0ACP) => acyl carrier protein + 1,2-dioctadecanoyl-sn-glycerol 3-phosphate  (cytosol)

53. Phospholipase A1 (phosphatidate, n-C18:0)
   H2O + 1,2-dioctadecanoyl-sn-glycerol 3-phosphate => 2-octadecanoyl-sn-glycerol 3-phosphate + octadecanoate (n-C18:0)  (cytosol)
   Genes: Vibrio_splendidus_S43_bc38__testmultiplegenomes.RAST.CDS.4915

54. Lysophospholipase L2 (2-acylglycerophosphotidate, n-C18:0), EC 3.1.1.5
   2-octadecanoyl-sn-glycerol 3-phosphate + H2O => Glycerol 3-phosphate + 2 H+ + octadecanoate (n-C18:0)  (cytosol)
   Genes: (Vibrio_splendidus_S43_bc38__testmultiplegenomes.RAST.CDS.3894 or Vibrio_splendidus_S43_bc38__testmultiplegenomes.RAST.CDS.1848) or Vibrio_splendidus_S43_bc38__testmultiplegenomes.RAST.CDS.82

55. glycerol-3-phosphate acyltransferase (C18:1), EC 2.3.1.15
   Glycerol 3-phosphate + cis-octadec-11-enoyl-[acyl-carrier protein] (n-C18:1) => 1-octadec-11-enoyl-sn-glycerol 3-phosphate + acyl carrier protein  (cytosol)
   Genes: Vibrio_splendidus_S43_bc38__testmultiplegenomes.RAST.CDS.107

56. 1-octadec-7-enoyl-sn-glycerol 3-phosphate O-acyltransferase (n-C18:1), EC 2.3.1.51
   1-octadec-11-enoyl-sn-glycerol 3-phosphate + cis-octadec-11-enoyl-[acyl-carrier protein] (n-C18:1) => acyl carrier protein + 1,2-dioctadec-11-enoyl-sn-glycerol 3-phosphate  (cytosol)
   Genes: Vibrio_splendidus_S43_bc38__testmultiplegenomes.RAST.CDS.2623 or Vibrio_splendidus_S43_bc38__testmultiplegenomes.RAST.CDS.354

57. CDP-diacylglycerol synthetase (n-C18:1), EC 2.7.7.41
   CTP + H+ + 1,2-dioctadec-11-enoyl-sn-glycerol 3-phosphate => CDP-1,2-dioctadec-11-enoylglycerol + Diphosphate  (cytosol)
   Genes: Vibrio_splendidus_S43_bc38__testmultiplegenomes.RAST.CDS.731

58. Phosphatidylglycerol synthase (n-C18:1), EC 2.7.8.5
   CDP-1,2-dioctadec-11-enoylglycerol + Glycerol 3-phosphate => CMP + H+ + Phosphatidylglycerophosphate (dioctadec-11-enoyl, n-C18:1)  (cytosol)
   Genes: Vibrio_splendidus_S43_bc38__testmultiplegenomes.RAST.CDS.1219

59. phosphatidylglycerol phosphate phosphatase (n-C18:1), EC 3.1.3.27
   H2O + Phosphatidylglycerophosphate (dioctadec-11-enoyl, n-C18:1) => Phosphatidylglycerol (dioctadec-11-enoyl, n-C18:1) + phosphate  (cytosol)
   Genes: Vibrio_splendidus_S43_bc38__testmultiplegenomes.RAST.CDS.667 or Vibrio_splendidus_S43_bc38__testmultiplegenomes.RAST.CDS.3988

60. Phosphatidylserine syntase (n-C18:1), EC 2.7.8.8
   CDP-1,2-dioctadec-11-enoylglycerol + L-serine => CMP + H+ + phosphatidylserine (dioctadec-11-enoyl, n-C18:1)  (cytosol)
   Genes: Vibrio_splendidus_S43_bc38__testmultiplegenomes.RAST.CDS.125

61. Phosphatidylserine decarboxylase (n-C18:1), EC 4.1.1.65
   H+ + phosphatidylserine (dioctadec-11-enoyl, n-C18:1) => CO2 + phosphatidylethanolamine (dioctadec-11-enoyl, n-C18:1)  (cytosol)
   Genes: Vibrio_splendidus_S43_bc38__testmultiplegenomes.RAST.CDS.3005

62. Lysophospholipase L1 (2-acylglycerophosphotidate, n-C18:1)
   1-octadec-11-enoyl-sn-glycerol 3-phosphate + H2O => Glycerol 3-phosphate + H+ + octadecenoate (n-C18:1)  (cytosol)
   Genes: (Vibrio_splendidus_S43_bc38__testmultiplegenomes.RAST.CDS.3894 or Vibrio_splendidus_S43_bc38__testmultiplegenomes.RAST.CDS.1848) or Vibrio_splendidus_S43_bc38__testmultiplegenomes.RAST.CDS.82

63. anteisopentadecanoyl-glycerol-3-phosphate O-acyltransferase
   fa4coa,Anteiso-C15:0 CoA Anteisopentadecanoyl-CoA + Glycerol 3-phosphate + H+ => 1-anteisopentadecanoyl-sn-glycerol 3-phosphate (12-methyl-tetradecanoyl, anteiso-C15) + CoA  (cytosol)
   Genes: Vibrio_splendidus_S43_bc38__testmultiplegenomes.RAST.CDS.107

64. anteisoheptadecanoyl-glycerol-3-phosphate O-acyltransferase
   fa12coa,Anteiso-C17:0 CoA Anteisoheptadecanoyl-CoA + Glycerol 3-phosphate => 1-anteisoheptadecanoyl-sn-glycerol 3-phosphate (14-methyl-hexadecanoyl, anteiso-C17) + CoA  (cytosol)
   Genes: Vibrio_splendidus_S43_bc38__testmultiplegenomes.RAST.CDS.107

65. isotetradecanoyl-glycerol-3-phosphate O-acyltransferase
   Glycerol 3-phosphate + H+ + fa1coa,Iso-C14:0 CoA Isotetradecanoyl-CoA => 1-isotetradecanoyl-sn-glycerol 3-phosphate (12-methyl-tridecanoyl, iso-C14) + CoA  (cytosol)
   Genes: Vibrio_splendidus_S43_bc38__testmultiplegenomes.RAST.CDS.107

66. isopentadecanoyl-glycerol-3-phosphate O-acyltransferase
   Glycerol 3-phosphate + H+ + fa3coa,Iso-C15:0 CoA Isopentadecanoyl-CoA => 1-isopentadecanoyl-sn-glycerol 3-phosphate (13-methyl-tetradecanoyl, iso-C15) + CoA  (cytosol)
   Genes: Vibrio_splendidus_S43_bc38__testmultiplegenomes.RAST.CDS.107

67. isohexadecanoyl-glycerol-3-phosphate O-acyltransferase
   Glycerol 3-phosphate + H+ + fa6coa,Iso-C16:0 CoA Isohexadecanoyl-CoA => 1-isohexadecanoyl-sn-glycerol 3-phosphate (14-methyl-pentadecanoyl, iso-C16) + CoA  (cytosol)
   Genes: Vibrio_splendidus_S43_bc38__testmultiplegenomes.RAST.CDS.107

68. isoheptadecanoyl-glycerol-3-phosphate O-acyltransferase
   Glycerol 3-phosphate + fa11coa, Iso-C17:0 CoA Isoheptadecanoyl-CoA => 1-isoheptadecanoyl-sn-glycerol 3-phosphate (15-methyl-hexadecanoyl, iso-C17) + CoA  (cytosol)
   Genes: Vibrio_splendidus_S43_bc38__testmultiplegenomes.RAST.CDS.107

69. Glycerol-3-Phosphate Dehydrogenase (NAD), EC 1.1.1.8, 1.1.1.94
   Glycerol 3-phosphate + NAD+ <=> Dihydroxyacetone phosphate + H+ + NADH  (cytosol)
   Genes: Vibrio_splendidus_S43_bc38__testmultiplegenomes.RAST.CDS.3070

70. Alkaline Phosphatase, EC 3.1.3, 3.1.3.1, 3.1.3.2
   Dihydroxyacetone phosphate + H2O => glycerone + phosphate  (cytosol)
   Genes: Vibrio_splendidus_S43_bc38__testmultiplegenomes.RAST.CDS.3562 or Vibrio_splendidus_S43_bc38__testmultiplegenomes.RAST.CDS.923 or Vibrio_splendidus_S43_bc38__testmultiplegenomes.RAST.CDS.3998 or Vibrio_splendidus_S43_bc38__testmultiplegenomes.RAST.CDS.3561

71. glycerol-3-phosphate dehydrogenase (NADP), EC 1.1.1.94
   Glycerol 3-phosphate + NADP+ => Dihydroxyacetone phosphate + H+ + NADPH  (cytosol)
   Genes: Vibrio_splendidus_S43_bc38__testmultiplegenomes.RAST.CDS.3070

72. glycerol-3-phosphate dehydrogenase (ubiquinone-8)
   Glycerol 3-phosphate + Ubiquinone-8 => Dihydroxyacetone phosphate + Ubiquinol-8  (cytosol)
   Genes: Vibrio_splendidus_S43_bc38__testmultiplegenomes.RAST.CDS.4502

73. glycerol-3-phosphate dehydrogenase (menaquinone-8)
   Glycerol 3-phosphate + Menaquinone 8 => Dihydroxyacetone phosphate + Menaquinol 8  (cytosol)
   Genes: Vibrio_splendidus_S43_bc38__testmultiplegenomes.RAST.CDS.4502

74. glycerol-3-phosphate dehydrogenase (demethylmenaquinone-8), EC 1.1.99.5
   2-Demethylmenaquinone 8 + Glycerol 3-phosphate => 2-Demethylmenaquinol 8 + Dihydroxyacetone phosphate  (cytosol)
   Genes: Vibrio_splendidus_S43_bc38__testmultiplegenomes.RAST.CDS.4502

75. glycerol 3 phosphate dehydrogenase FAD irreversible
   FAD + Glycerol 3-phosphate => Dihydroxyacetone phosphate + FADH2  (cytosol)
   Genes: Vibrio_splendidus_S43_bc38__testmultiplegenomes.RAST.CDS.4502

76. anteisopentadecanoyl-CDPdiacylglycerolsn-glycerol-3-phosphate 3-phosphatidyltransferase
   CDP-1,2-dianteisopentadecanoylglycerol (12-methyl-tetradecanoyl, anteiso-C15) + Glycerol 3-phosphate => CMP + H+ + Phosphatidylglycerophosphate (12-methyl-tetradecanoyl, anteiso-C15)  (cytosol)
   Genes: Vibrio_splendidus_S43_bc38__testmultiplegenomes.RAST.CDS.1219

77. anteisopentadecanoyl-Phosphatidylglycerophosphate phosphohydrolase
   H2O + Phosphatidylglycerophosphate (12-methyl-tetradecanoyl, anteiso-C15) => Phosphatidylglycerol (12-methyl-tetradecanoyl, anteiso-C15) + phosphate  (cytosol)
   Genes: Vibrio_splendidus_S43_bc38__testmultiplegenomes.RAST.CDS.667 or Vibrio_splendidus_S43_bc38__testmultiplegenomes.RAST.CDS.3988

78. anteisoheptadecanoyl-CDPdiacylglycerolsn-glycerol-3-phosphate 3-phosphatidyltransferase
   CDP-1,2-dianteisoheptadecanoylglycerol (14-methyl-hexadecanoyl, anteiso-C17) + Glycerol 3-phosphate => CMP + H+ + Phosphatidylglycerophosphate (14-methyl-hexadecanoyl, anteiso-C17)  (cytosol)
   Genes: Vibrio_splendidus_S43_bc38__testmultiplegenomes.RAST.CDS.1219

79. anteisoheptadecanoyl-Phosphatidylglycerophosphate phosphohydrolase
   H2O + Phosphatidylglycerophosphate (14-methyl-hexadecanoyl, anteiso-C17) => Phosphatidylglycerol (14-methyl-hexadecanoyl, anteiso-C17) + phosphate  (cytosol)
   Genes: Vibrio_splendidus_S43_bc38__testmultiplegenomes.RAST.CDS.667 or Vibrio_splendidus_S43_bc38__testmultiplegenomes.RAST.CDS.3988

80. isotetradecanoyl-CDPdiacylglycerolsn-glycerol-3-phosphate 3-phosphatidyltransferase
   CDP-1,2-diisotetradecanoylglycerol (12-methyl-tridecanoyl, iso-C14) + Glycerol 3-phosphate => CMP + H+ + Phosphatidylglycerophosphate (12-methyltridecanoyl, iso-C14)  (cytosol)
   Genes: Vibrio_splendidus_S43_bc38__testmultiplegenomes.RAST.CDS.1219

81. isotetradecanoyl-Phosphatidylglycerophosphate phosphohydrolase
   H2O + Phosphatidylglycerophosphate (12-methyltridecanoyl, iso-C14) => Phosphatidylglycerol (12-methyltridecanoyl, iso-C14) + phosphate  (cytosol)
   Genes: Vibrio_splendidus_S43_bc38__testmultiplegenomes.RAST.CDS.667 or Vibrio_splendidus_S43_bc38__testmultiplegenomes.RAST.CDS.3988

82. isopentadecanoyl-CDPdiacylglycerolsn-glycerol-3-phosphate 3-phosphatidyltransferase
   CDP-1,2-diisopentadecanoylglycerol (13-methyl-tetradecanoyl, iso-C15) + Glycerol 3-phosphate => CMP + H+ + Phosphatidylglycerophosphate (13-methyltetradecanoyl, iso-C15)  (cytosol)
   Genes: Vibrio_splendidus_S43_bc38__testmultiplegenomes.RAST.CDS.1219

83. isopentadecanoyl-Phosphatidylglycerophosphate phosphohydrolase
   H2O + Phosphatidylglycerophosphate (13-methyltetradecanoyl, iso-C15) => Phosphatidylglycerol (13-methyltetradecanoyl, iso-C15) + phosphate  (cytosol)
   Genes: Vibrio_splendidus_S43_bc38__testmultiplegenomes.RAST.CDS.667 or Vibrio_splendidus_S43_bc38__testmultiplegenomes.RAST.CDS.3988

Subsystem: Glycerophospholipid metabolism